Pathway: Polyketide sugar unit biosynthesis - Sphingomonas alpina
KEGG pathway spap00523
Organism: Sphingomonas alpina (Prokaryotes > Bacteria > Alphaproteobacteria > Sphingomonas)
Genes are placed on KEGG's reference pathway by orthology. The organism may not use every step.
Class: Metabolism > Metabolism of terpenoids and polyketides

## dTDP-L-Rha biosynthesis, Glc-1P => dTDP-L-Rha (module M00793, partly present)
(1) D-Glucose 1-phosphate => dTDP-glucose. dTTP + D-Glucose 1-phosphate <=> Diphosphate + dTDP-glucose (R02328, EC 2.7.7.24). Catalysed by glucose-1-phosphate thymidylyltransferase: rfbA (H3Z74_12785).
(2) dTDP-glucose => dTDP-4-oxo-6-deoxy-D-glucose. dTDP-glucose <=> dTDP-4-oxo-6-deoxy-D-glucose + H2O (R06513, EC 4.2.1.46). Catalysed by dTDP-glucose 4,6-dehydratase: rfbB (H3Z74_12780).
(3) dTDP-4-oxo-6-deoxy-D-glucose => dTDP-4-dehydro-beta-L-rhamnose. Reaction R06514. No gene is listed for this step.
(4) dTDP-4-dehydro-beta-L-rhamnose => dTDP-L-rhamnose. Reaction R02777. No gene is listed for this step.
